Nicotinate and nicotinamide metabolism in Candidatus Nitrosopelagicus brevis
Subsystem of KBase model GCF_000812185.1, a genome-scale metabolic model of Candidatus Nitrosopelagicus brevis. It holds 8 reactions and 6 genes.
The model file names no subsystems; reactions are grouped by the subsystem or pathway that their identifiers have in BiGG, VMH, KEGG or MetaCyc, so a group may be only a fragment of its pathway.

1. L-aspartate:NAD+ oxidoreductase (deaminating), EC 1.4.1.21
   NAD + L-Aspartate => NADH + 2 H+ + Iminoaspartate  (cytosol)
   Genes: T478_RS02315

2. glycerone phosphate:iminosuccinate alkyltransferase (cyclizing), EC 2.5.1.72
   Glycerone-phosphate + Iminoaspartate => 2 H2O + Phosphate + Quinolinate  (cytosol)
   Genes: nadA

3. Nicotinate-nucleotide:pyrophosphate phosphoribosyltransferase (carboxylating), EC 2.4.2.19
   H+ + PRPP + Quinolinate => CO2 + PPi + Nicotinate ribonucleotide  (cytosol)
   Genes: nadC

4. ATP:nicotinamide-nucleotide adenylyltransferase, EC 2.7.7.1, 2.7.7.18
   ATP + Nicotinate ribonucleotide => PPi + Deamido-NAD  (cytosol)

5. deamido-NAD+:ammonia ligase (AMP-forming), EC 6.3.1.5, 6.3.5.1
   ATP + NH3 + Deamido-NAD => NAD + PPi + AMP + 2 H+  (cytosol)
   Genes: T478_RS04050

6. L-aspartate:NADP+ oxidoreductase (deaminating), EC 1.4.1.21
   NADP + L-Aspartate => NADPH + 2 H+ + Iminoaspartate  (cytosol)
   Genes: T478_RS02315

7. ATP:NAD+ 2'-phosphotransferase, EC 2.7.1.23
   ATP + NAD <=> NADP + ADP + H+  (cytosol)
   Genes: T478_RS02030 and T478_RS03905

8. Nicotinate D-ribonucleotide:diphosphate phosphoribosyltransferase, EC 2.4.2.11
   PRPP + Niacin => PPi + Nicotinate ribonucleotide  (cytosol)